L-lysine degradation via saccharopine pathway in Thermomicrobium roseum DSM 5159

Class: Amino-acid degradation. Proteins placed by automatic annotation (unreviewed entries).

Sub-pathway: glutaryl-CoA from L-lysine
Step 6 of 6: dihydrolipoyllysine-residue succinyltransferase (EC 2.3.1.61). Genes: sucB (trd_0561, B9KYL5)
  N(6)-[(R)-dihydrolipoyl]-L-lysyl-[protein] + succinyl-CoA = N(6)-[(R)-S(8)-succinyldihydrolipoyl]-L-lysyl-[protein] + CoA [RHEA:15213]
